# Aminobenzoate degradation - Limnohabitans sp. 63ED37-2
KEGG pathway lih00627
Organism: Limnohabitans sp. 63ED37-2 (Prokaryotes > Bacteria > Betaproteobacteria > Limnohabitans)
Projected from a reference pathway through KEGG orthologs, so not all of it need apply to this organism.
Class: Metabolism > Xenobiotics biodegradation and metabolism

[Reactions]
- Anthranilate => Anthraniloyl-CoA. ATP + Anthranilate + CoA <=> AMP + Diphosphate + Anthraniloyl-CoA (R00982, EC 6.2.1.32). Catalysed by 2-aminobenzoate-CoA ligase: bclA_1 (L63ED372_00054).
- Anthraniloyl-CoA => 2-Amino-5-oxocyclohex-1-enecarbonyl-CoA. Anthraniloyl-CoA + Oxygen + 2 NADH + 2 H+ <=> 2-Amino-5-oxocyclohex-1-enecarbonyl-CoA + H2O + 2 NAD+ (R03998, EC 1.14.13.40). Catalysed by anthraniloyl-CoA monooxygenase: namA_1 (L63ED372_00049).
- Anthraniloyl-CoA => 2-Amino-5-oxocyclohex-1-enecarbonyl-CoA. Anthraniloyl-CoA + Oxygen + 2 NADPH + 2 H+ <=> 2-Amino-5-oxocyclohex-1-enecarbonyl-CoA + H2O + 2 NADP+ (R03999, EC 1.14.13.40). Catalysed by anthraniloyl-CoA monooxygenase: namA_1.
- Benzoate => Benzoyl-CoA. ATP + Benzoate + CoA <=> AMP + Diphosphate + Benzoyl-CoA (R01422, EC 6.2.1.25). Catalysed by benzoate-CoA ligase: bclA_2 (L63ED372_02250).
- Vanillate => 3,4-Dihydroxybenzoate. Vanillate + Oxygen + NADH + H+ <=> 3,4-Dihydroxybenzoate + NAD+ + H2O + Formaldehyde (R05274, EC 1.14.13.82). Catalysed by vanillate monooxygenase: tsaM1_1 (L63ED372_00786).
- 3,4-Dihydroxybenzoate => 4-Carboxy-2-hydroxymuconate semialdehyde. 3,4-Dihydroxybenzoate + Oxygen <=> 4-Carboxy-2-hydroxymuconate semialdehyde (R01632, EC 1.13.11.8). Catalysed by protocatechuate 4,5-dioxygenase, alpha chain: ligA_1 (L63ED372_01144); protocatechuate 4,5-dioxygenase, beta chain: ligB (L63ED372_01145).
- Links Ferulate and Feruloyl-CoA. Ferulate + CoA + ATP <=> Feruloyl-CoA + Products of ATP breakdown (R05744, EC 6.2.1.34). Catalysed by trans-feruloyl-CoA synthase: L63ED372_00988.
- Nitrobenzene => Catechol. Nitrobenzene + Oxygen + NADH + H+ <=> Catechol + Nitrite + NAD+ (R07706, EC 1.14.12.23). Catalysed by naphthalene 1,2-dioxygenase ferredoxin component: ndoA (L63ED372_02713).
- Benzonitrile => Benzamide. Benzonitrile + H2O <=> Benzamide (R05596, EC 4.2.1.84). Catalysed by nitrile hydratase subunit alpha: nhhA (L63ED372_00221); nitrile hydratase subunit beta: nthB (L63ED372_00222).
- Benzamide => Benzoate. Benzamide + H2O <=> Benzoate + Ammonia (R05590, EC 3.5.1.4). Catalysed by amidase: aam_1 (L63ED372_00089), aam_3 (L63ED372_00194), nylA (L63ED372_00859).
- 3-O-Methylgallate => 2-Pyrone-4,6-dicarboxylate. 3-O-Methylgallate + Oxygen <=> 2-Pyrone-4,6-dicarboxylate + Methanol (R04280, EC 1.13.11.8). Catalysed by protocatechuate 4,5-dioxygenase, alpha chain: ligA_1; protocatechuate 4,5-dioxygenase, beta chain: ligB.
- 2-Pyrone-4,6-dicarboxylate => (1E)-4-Oxobut-1-ene-1,2,4-tricarboxylate. 2-Pyrone-4,6-dicarboxylate + H2O <=> (1E)-4-Oxobut-1-ene-1,2,4-tricarboxylate (R04277, EC 3.1.1.57). Catalysed by 2-pyrone-4,6-dicarboxylate lactonase: ligI_1 (L63ED372_01143).
- Gallate => (1E)-4-Oxobut-1-ene-1,2,4-tricarboxylate. Gallate + Oxygen <=> (1E)-4-Oxobut-1-ene-1,2,4-tricarboxylate (R09565, EC 1.13.11.8). Catalysed by protocatechuate 4,5-dioxygenase, alpha chain: ligA_1; protocatechuate 4,5-dioxygenase, beta chain: ligB.
- 3-O-Methylgallate => 4-Carboxy-2-hydroxy-6-methoxy-6-oxohexa-2,4-dienoate. 3-O-Methylgallate + Oxygen <=> 4-Carboxy-2-hydroxy-6-methoxy-6-oxohexa-2,4-dienoate (R09272, EC 1.13.11.8). Catalysed by protocatechuate 4,5-dioxygenase, alpha chain: ligA_1; protocatechuate 4,5-dioxygenase, beta chain: ligB.
- 2-Hydroxy-2-hydropyrone-4,6-dicarboxylate + NAD+ <=> 2-Pyrone-4,6-dicarboxylate + NADH + H+ (R04278, EC 1.1.1.312). Catalysed by 2-hydroxy-4-carboxymuconate semialdehyde hemiacetal dehydrogenase: ligC (L63ED372_01146).
- 2-Hydroxy-2-hydropyrone-4,6-dicarboxylate + NADP+ <=> 2-Pyrone-4,6-dicarboxylate + NADPH + H+ (R04279, EC 1.1.1.312). Catalysed by 2-hydroxy-4-carboxymuconate semialdehyde hemiacetal dehydrogenase: ligC.
